Acetyl-CoA biosynthesis in Afifella marina DSM 2698

Class: Metabolic intermediate biosynthesis. Proteins placed by automatic annotation (unreviewed entries).

Sub-pathway: acetyl-CoA from acetate
Step 1 of 2: acetate kinase (EC 2.7.2.1). Genes: ackA (SAMN03080610_00444, A0A1G5ME47), ackA (SAMN03080610_01201, A0A1G5MZU4), ackA (SAMN03080610_02716, A0A1G5NWR0)
  acetate + ATP = acetyl phosphate + ADP [RHEA:11352]
